Cationic antimicrobial peptide (CAMP) resistance - Bisgaardia hudsonensis
KEGG pathway bhud01503
Organism: Bisgaardia hudsonensis (Prokaryotes > Bacteria > other Gammaproteobacteria > Bisgaardia)
Derived from the reference map by orthology, which does not show that the pathway is active here.
Class: Human Diseases > Drug resistance: antimicrobial

## Interactions and regulation (reference wiring, genes placed by orthology)
* A6A11_03975 [sapA] binds A6A11_03970 [sapB].
* A6A11_01235 [cpxA] activates A6A11_01230 [cpxR].
* A6A11_01230 [cpxR] induces expression of A6A11_02735 [amiABC] and A6A11_02480 [dsbA]/A6A11_09250 [dsbA].
* A6A11_03960 [sapD] binds A6A11_03970 [sapB].
* A6A11_03955 [sapF] binds A6A11_03965 [sapC].
* A6A11_00980 [acrA] binds A6A11_00985 [acrB].
* A6A11_02955 [lpxA] activates KDO2-lipid A.

## Genes
* A6A11_03975: peptide ABC transporter substrate-binding protein [K19226]
* A6A11_03970: peptide ABC transporter permease [K19227]
* A6A11_03965: peptide ABC transporter permease [K19228]
* A6A11_03960: peptide ABC transporter ATP-binding protein [K19229]
* A6A11_03955: peptide ABC transporter ATP-binding protein [K19230]
* A6A11_01235: two-component system sensor histidine kinase CpxA [K07640; EC 2.7.13.3]
* A6A11_01230: DNA-binding response regulator [K07662]
* A6A11_02735: N-acetylmuramoyl-L-alanine amidase [K01448; EC 3.5.1.28]
* A6A11_02480: hypothetical protein [K03673; EC 1.8.4.15]
* A6A11_09250: thiol:disulfide interchange protein [K03673; EC 1.8.4.15]
* A6A11_00980: efflux transporter periplasmic adaptor subunit [K03585]
* A6A11_00985: transporter [K18138]
* A6A11_02955: acyl-[acyl-carrier-protein]--UDP-N-acetylglucosamine O-acyltransferase [K00677; EC 2.3.1.129]
